Organism: Actinidia chinensis
Source: MapMan bin assignment (PLAZA 5.0)

Genes assigned to this bin (2):
- Actinidia08638
- Actinidia34209

MapMan bin: Nutrient uptake > nitrogen assimilation > ammonium assimilation > glutamate synthase activities > NADH-dependent glutamate synthase (NADH-GOGAT)
Identifier: 25.1.4.2.2
Parent bin: Nutrient uptake > nitrogen assimilation > ammonium assimilation > glutamate synthase activities
